Valine, leucine, and isoleucine metabolism in Janibacter anophelis NBRC 107843
Subsystem of EMBL GEMs Janibacter anophelis NBRC 107843, a genome-scale metabolic model of Janibacter anophelis NBRC 107843. It holds 20 reactions and 17 genes.
The model file names no subsystems; reactions are grouped by the subsystem or pathway that their identifiers have in BiGG, VMH, KEGG or MetaCyc, so a group may be only a fragment of its pathway.

1. 3-hydroxyisobutyryl-CoA hydrolase, EC 3.1.2.4
   H2O + (S)-3-Hydroxyisobutyryl-CoA => CoA + H+ + 3-Hydroxy-2-methylpropanoate  (cytosol)

2. 3-hydroxyisobutyrate dehydrogenase, EC 1.1.1.35
   NAD+ + 3-Hydroxy-2-methylpropanoate => H+ + NADH + (S)-Methylmalonate semialdehyde  (cytosol)

3. Acetolactate synthase, EC 2.2.1.6
   H+ + 2 Pyruvate => (S)-2-Acetolactate + CO2  (cytosol)
   Genes: (WP_068312574.1 and WP_068315611.1) or (WP_068312574.1 and WP_084359911.1)

4. Ketol-acid reductoisomerase (2,3-dihydroxy-3-methylbutanoate), EC 1.1.1.86
   (R)-2,3-Dihydroxy-3-methylbutanoate + NADP+ <=> (S)-2-Acetolactate + H+ + NADPH  (cytosol)
   Genes: WP_068312571.1

5. Acyl CoA dehydrogenase  isobutyryl CoA, EC 1.3.99.2
   O2 + 2 Isobutyryl-CoA => 2 H2O + 2 2-Methylprop-2-enoyl-CoA  (cytosol)
   Genes: WP_068313217.1

6. Dihydroxy-acid dehydratase (2,3-dihydroxy-3-methylbutanoate), EC 4.2.1.9
   (R)-2,3-Dihydroxy-3-methylbutanoate => 3-Methyl-2-oxobutanoate + H2O  (cytosol)
   Genes: WP_084359909.1 or WP_084360020.1

7. 2-isopropylmalate synthase, EC 2.3.3.13
   3-Methyl-2-oxobutanoate + Acetyl-CoA + H2O => 3-Carboxy-3-hydroxy-4-methylpentanoate + CoA + H+  (cytosol)
   Genes: WP_068312696.1 or WP_068316727.1

8. 2-isopropylmalate hydratase, EC 4.2.1.33
   2-Isopropylmaleate + H2O <=> 3-Carboxy-3-hydroxy-4-methylpentanoate  (cytosol)
   Genes: WP_068312513.1 and WP_068312516.1

9. Valine dehydrogenase, EC 1.4.1.23, 1.4.1.9
   H2O + NAD+ + L-Valine <=> 3-Methyl-2-oxobutanoate + H+ + NADH + Ammonium  (cytosol)
   Genes: WP_068314707.1

10. Valine transaminase, EC 2.6.1.6
   2-Oxoglutarate + L-Valine <=> 3-Methyl-2-oxobutanoate + L-Glutamate  (cytosol)
   Genes: WP_068312555.1 or WP_068319376.1

11. Isoleucine transaminase, EC 2.6.1.42
   2-Oxoglutarate + L-Isoleucine <=> (S)-3-Methyl-2-oxopentanoate + L-Glutamate  (cytosol)
   Genes: WP_068312555.1 or WP_068319376.1

12. Leucine transaminase, EC 2.6.1.67
   2-Oxoglutarate + L-Leucine <=> 4-Methyl-2-oxopentanoate + L-Glutamate  (cytosol)
   Genes: WP_068312555.1 or WP_068319376.1

13. L leucine dehydrogenase, EC 1.4.1.9
   H2O + L-Leucine + NAD+ <=> 4-Methyl-2-oxopentanoate + H+ + NADH + Ammonium  (cytosol)
   Genes: WP_068314707.1

14. 3-isopropylmalate dehydrogenase, EC 1.1.1.85
   3-Carboxy-2-hydroxy-4-methylpentanoate + NAD+ => 3-Carboxy-4-methyl-2-oxopentanoate + H+ + NADH  (cytosol)
   Genes: WP_068312559.1

15. 2-Oxo-4-methyl-3-carboxypentanoate decarboxylation, EC 1.1.1.85
   3-Carboxy-4-methyl-2-oxopentanoate + H+ => 4-Methyl-2-oxopentanoate + CO2  (cytosol)
   Genes: none (spontaneous)

16. 3-isopropylmalate dehydratase, EC 4.2.1.33
   3-Carboxy-2-hydroxy-4-methylpentanoate <=> 2-Isopropylmaleate + H2O  (cytosol)
   Genes: WP_068312513.1 and WP_068312516.1

17. L-threonine deaminase, EC 4.3.1.19
   L-Threonine => 2-Oxobutanoate + Ammonium  (cytosol)
   Genes: WP_068312130.1 or WP_068314975.1

18. 2-aceto-2-hydroxybutanoate synthase, EC 2.2.1.6
   2-Oxobutanoate + H+ + Pyruvate => (S)-2-Aceto-2-hydroxybutanoate + CO2  (cytosol)

19. Ketol-acid reductoisomerase (2-Acetolactate), EC 1.1.1.86
   (S)-2-Aceto-2-hydroxybutanoate + H+ + NADPH <=> (R)-2,3-Dihydroxy-3-methylpentanoate + NADP+  (cytosol)
   Genes: WP_068312571.1

20. Dihydroxy-acid dehydratase (2,3-dihydroxy-3-methylpentanoate), EC 4.2.1.9
   (R)-2,3-Dihydroxy-3-methylpentanoate => (S)-3-Methyl-2-oxopentanoate + H2O  (cytosol)
   Genes: WP_084359909.1 or WP_084360020.1